Tricarboxylic acid cycle in Nonomuraea longispora

Class: Carbohydrate metabolism. Proteins placed by automatic annotation (unreviewed entries).

Sub-pathway: (S)-malate from fumarate
Step 1 of 1: fumarate hydratase (EC 4.2.1.2). Genes: fumC (E1267_01690, A0A4R4NT29)
  (S)-malate = fumarate + H2O [RHEA:12460]

Sub-pathway: isocitrate from oxaloacetate
Step 1 of 2: citrate synthase (unknown stereospecificity) (EC 2.3.3.16); citrate (Si)-synthase (EC 2.3.3.1). Genes: E1267_04590 (A0A4R4NRD0)
  oxaloacetate + acetyl-CoA + H2O = citrate + CoA + H(+) [RHEA:16845]
Step 2 of 2: aconitate hydratase (EC 4.2.1.3). Genes: acnA (E1267_01220, A0A4R4NPU9)
  citrate = D-threo-isocitrate [RHEA:10336]

Sub-pathway: succinyl-CoA from 2-oxoglutarate (dehydrogenase route)
Step 1 of 1: dihydrolipoyllysine-residue succinyltransferase (EC 2.3.1.61); oxoglutarate dehydrogenase (succinyl-transferring) (EC 1.2.4.2). Genes: E1267_07950 (A0A4R4NN31)
  N(6)-[(R)-dihydrolipoyl]-L-lysyl-[protein] + succinyl-CoA = N(6)-[(R)-S(8)-succinyldihydrolipoyl]-L-lysyl-[protein] + CoA [RHEA:15213]
  N(6)-[(R)-lipoyl]-L-lysyl-[protein] + 2-oxoglutarate + H(+) = N(6)-[(R)-S(8)-succinyldihydrolipoyl]-L-lysyl-[protein] + CO2 [RHEA:12188]

Sub-pathway: succinate from succinyl-CoA (ligase route)
Step 1 of 1: succinate--CoA ligase (ADP-forming) (EC 6.2.1.5); succinate--CoA ligase (GDP-forming) (EC 6.2.1.4). Genes: sucC (E1267_23645, A0A4R4N825), sucD (E1267_23640, A0A4R4NA19), sucD (E1267_17835, A0A4R4NAD4), sucC (E1267_17840, A0A4R4NGL9)
  succinate + ATP + CoA = succinyl-CoA + ADP + phosphate [RHEA:17661]
  GTP + succinate + CoA = succinyl-CoA + GDP + phosphate [RHEA:22120]

Not placed at a step:
Other members. Genes: E1267_41270 (A0A4R4MK30), E1267_32860 (A0A4R4N2B6), E1267_08670 (A0A4R4NMJ0)
